One subsystem of EMBL GEMs Listeria booriae FSL A5 0281, a genome-scale metabolic model of Listeria booriae FSL A5 0281: 13 reactions and 14 genes.
The model file names no subsystems; reactions are grouped by the subsystem or pathway that their identifiers have in BiGG, VMH, KEGG or MetaCyc, so a group may be only a fragment of its pathway.

- L-Aspartate + ATP ⇌ 4-Phospho-L-aspartate + ADP in the cytosol. Aspartate kinase (EC 2.7.2.4), encoded by dapG [WP_036085317_1] or EP57_RS07495 [WP_036085577_1] or EP57_RS09990 [WP_036086354_1].
- L-Aspartate 4-semialdehyde + Nicotinamide adenine dinucleotide phosphate + Phosphate ⇌ 4-Phospho-L-aspartate + H+ + Nicotinamide adenine dinucleotide phosphate - reduced in the cytosol. Aspartate-semialdehyde dehydrogenase (EC 1.2.1.11), encoded by EP57_RS06440 [WP_036085316_1].
- L-Homoserine + Nicotinamide adenine dinucleotide phosphate ⇌ L-Aspartate 4-semialdehyde + H+ + Nicotinamide adenine dinucleotide phosphate - reduced in the cytosol. Homoserine dehydrogenase (NADPH) (EC 1.1.1.3), encoded by EP57_RS12790 [WP_036087305_1].
- L-Aspartate 4-semialdehyde + Pyruvate → 2,3-Dihydrodipicolinate + H+ + 2 H2O in the cytosol. Dihydrodipicolinate synthase, encoded by dapA [WP_036085318_1].
- 2,3-Dihydrodipicolinate + H+ + Nicotinamide adenine dinucleotide phosphate - reduced → Nicotinamide adenine dinucleotide phosphate + 2,3,4,5-Tetrahydrodipicolinate in the cytosol. Dihydrodipicolinate reductase (NADPH) (EC 1.3.1.26), encoded by dapB [WP_036085815_1].
- H2O + Succinyl-CoA + 2,3,4,5-Tetrahydrodipicolinate → Coenzyme A + N-Succinyl-2-L-amino-6-oxoheptanedioate in the cytosol. Tetrahydrodipicolinate succinylase (EC 2.3.1.117), encoded by EP57_RS13130 [WP_036087393_1].
- 2-Oxoglutarate + N-Succinyl-LL-2,6-diaminoheptanedioate ⇌ L-Glutamate + N-Succinyl-2-L-amino-6-oxoheptanedioate in the cytosol. Succinyldiaminopimelate transaminase (EC 2.6.1.17), no gene assigned.
- ATP + L-Homoserine → ADP + H+ + O-Phospho-L-homoserine in the cytosol. Homoserine kinase (EC 2.7.1.39), encoded by thrB [WP_077916873_1].
- H2O + O-Phospho-L-homoserine → Phosphate + L-Threonine in the cytosol. Threonine synthase (EC 4.2.3.1), encoded by thrC [WP_036087306_1].
- H2O + N-Succinyl-LL-2,6-diaminoheptanedioate → LL-2,6-Diaminoheptanedioate + Succinate in the cytosol. Succinyl-diaminopimelate desuccinylase (EC 3.5.1.18), encoded by pepV [WP_036087687_1].
- LL-2,6-Diaminoheptanedioate ⇌ Meso-2,6-Diaminoheptanedioate in the cytosol. Diaminopimelate epimerase (EC 5.1.1.7), encoded by dapF [WP_036085900_1].
- Meso-2,6-Diaminoheptanedioate + H+ → CO2 + L-Lysine in the cytosol. Diaminopimelate decarboxylase (EC 4.1.1.20), encoded by lysA [WP_036085867_1].
- H+ + L-Lysine → 1,5-Diaminopentane + CO2 in the cytosol. Lysine decarboxylase (EC 4.1.1.18), encoded by EP57_RS15730 [WP_036088299_1].

Subsystem: Threonine and Lysine Metabolism